One subsystem of Gut microbiome atlas model msp_1873, a genome-scale metabolic model of unclassified Clostridiales 2 (metagenomic species pangenome msp_1873): 6 reactions.
The model file names no subsystems; reactions are grouped by the subsystem or pathway that their identifiers have in BiGG, VMH, KEGG or MetaCyc, so a group may be only a fragment of its pathway.

- UDP-glucose <=> UDP-galactose in the cytosol. UDPglucose 4-epimerase (EC 5.1.3.2), no gene assigned.
- UDP-galactose <=> UDP-D-galacto-1,4-furanose in the cytosol. UDP-D-galactopyranose furanomutase (EC 5.4.99.9), no gene assigned.
- H2O + Sucrose => D-Glucose + D-Fructose in the cytosol. alpha-D-Glucoside glucohydrolase (EC 3.2.1.20, 3.2.1.26, 3.2.1.48), no gene assigned.
- H2O + Melitose => D-Fructose + Melibiose in the cytosol. Raffinose fructohydrolase (EC 3.2.1.26), no gene assigned.
- H2O + Stachyose => D-Fructose + Manninotriose in the cytosol. Stachyose fructohydrolase (EC 3.2.1.26), no gene assigned.
- H+ + N-Acetyl-D-chondrosamine + Protein N-pros-phosphohistidine => N-Acetyl-D-galactosamine 6-phosphate + Protein histidine in the cytosol. Protein-N(pai)-phosphohistidine:N-Acetyl-D-galactosamine (EC 2.7.1.69), no gene assigned.

Subsystem: Galactose metabolism